MapMan bin: Protein homeostasis > ubiquitin-proteasome system > ubiquitin-fold protein conjugation > Cullin-based ubiquitylation complexes > SKP1-CUL1-FBX (SCF) E3 ubiquitin ligase complexes > target protein binding component SKP1/ASK1
Species: Oryza sativa Kitaake
Database: MapMan bin assignment (PLAZA 5.0)
Identifier: 19.2.2.8.1.2
Parent bin: Protein homeostasis > ubiquitin-proteasome system > ubiquitin-fold protein conjugation > Cullin-based ubiquitylation complexes > SKP1-CUL1-FBX (SCF) E3 ubiquitin ligase complexes

Genes assigned to this bin (23):
- OsKitaake10g111000
- OsKitaake08g135600
- OsKitaake08g135301
- OsKitaake03g006400
- OsKitaake07g111900
- OsKitaake09g031100
- OsKitaake09g031800
- OsKitaake11g126100
- OsKitaake08g135500
- OsKitaake07g235500
- OsKitaake09g030800
- OsKitaake06g007900
- OsKitaake07g235800
- OsKitaake12g198700
- OsKitaake02g095500
- OsKitaake07g112000
- OsKitaake07g236000
- OsKitaake07g235600
- OsKitaake07g235701
- OsKitaake07g031800
- OsKitaake09g180800
- OsKitaake07g235900
- OsKitaake09g031600
